Organism: Solanum tuberosum
Source: MapMan bin assignment (PLAZA 5.0)

Genes assigned to this bin (2):
- LOC102593176 (GDP-L-galactose phosphorylase 1-like)
- PGSC0003DMG400027012

MapMan bin: Redox homeostasis > ascorbate-based redox regulation > ascorbate metabolism > L-galactose biosynthesis pathway > GDP-L-galactose phosphorylase (VTC2/5)
Identifier: 10.5.6.1.5
Parent bin: Redox homeostasis > ascorbate-based redox regulation > ascorbate metabolism > L-galactose biosynthesis pathway
